Organism: Roseovarius lutimaris. Proteins placed by automatic annotation (unreviewed entries).

Sub-pathway: (S)-malate from isocitrate
Step 2 of 2: malate synthase (EC 2.3.3.9). Genes: glcB (SAMN04487859_1053, A0A1I5A272)
  glyoxylate + acetyl-CoA + H2O = (S)-malate + CoA + H(+) [RHEA:18181]

Pathway: glyoxylate cycle (carbohydrate metabolism) in Roseovarius lutimaris.
